Clusters of the STRING functional association network
Organism: Oryzias latipes
Each line gives the genes, then the name.

PITPNM2, faxc, dstyk, qser1, LOC101168170 -> FAX/IsoI-like, and Domain of unknown function DUF4211
csnk1g1, LOC101174116, LOC101172235, CERT1, grk3, CSNK1G2 -> Casein kinase 1 gamma C terminal, and STARD11, START domain
H2L4E5_ORYLA, mmd, LOC101164564, LOC101161809, uaca, LOC101159691, MTSS1, LOC101167064, LOC101154957, fam136a, LOC101167476, LOC101173884-2, LOC101159430, LOC101159335, mrc1, PAQR3, LOC101168586, wdr45b, RAB40C, ADPRM, LOC101168659, adipor1, serinc1, rftn1, LOC101162713, paqr3, LOC101163769, stab1, LOC101173834, nipsnap2, atrn, ENSORLP00000028586, LOC101173649, mtss1, LOC101155542, mmd2, smim12, Pla2r1, LOC100049442, LOC101169592, OSBPL10, osbpl9, adipor2, LOC101159550, LOC101162480, tmem220, LOC101163074, satb1, osbpl11, DUSP26, LOC101164530, ENSORLP00000043804, CLEC3B -> Mixed, incl. Haemolysin-III related, and Dual specificity phosphatase, catalytic domain
mmd, LOC101164564, LOC101161809, uaca, LOC101159691, fam136a, LOC101167476, LOC101173884-2, LOC101159335, PAQR3, LOC101168586, wdr45b, RAB40C, ADPRM, LOC101168659, adipor1, LOC101162713, paqr3, nipsnap2, LOC101173649, mmd2, smim12, LOC101169592, OSBPL10, osbpl9, adipor2, LOC101162480, tmem220, osbpl11, DUSP26, LOC101164530 -> Mixed, incl. Haemolysin-III related, and NIPSNAP
LOC101164564, LOC101161809, uaca, LOC101159691, LOC101167476, LOC101173884-2, wdr45b, RAB40C, nipsnap2, LOC101173649, mmd2, smim12, OSBPL10, osbpl9, osbpl11, DUSP26, LOC101164530 -> Mixed, incl. NIPSNAP, and Atypical dual specificity phosphatase, subfamily A
LOC101164564, LOC101161809, LOC101167476, LOC101173884-2, wdr45b, RAB40C, nipsnap2, LOC101173649, smim12, LOC101164530 -> Mixed, incl. NIPSNAP, and Atypical dual specificity phosphatase, subfamily A
LOC101164564, RAB40C, nipsnap2, LOC101173649, smim12 -> NIPSNAP, and Atypical dual specificity phosphatase, subfamily A
uaca, LOC101159691, OSBPL10, osbpl9, osbpl11 -> Oxysterol-binding protein, and Ankycorbin/UACA
mllt6, dot1l, mllt10, begain, SLC25A29 -> Mixed, incl. High-affinity basic amino acid transmembrane transporter activity, and Junction-associated protein Tjap1/BEGAIN
LOC101159335, PAQR3, LOC101168586, LOC101168659, adipor1, paqr3, LOC101169592, adipor2 -> Mixed, incl. JUN kinase phosphatase activity, and AMPK inhibits chREBP transcriptional activation activity
MTSS1, LOC101167064, LOC101154957, LOC101159430, mrc1, serinc1, rftn1, LOC101163769, stab1, LOC101173834, atrn, ENSORLP00000028586, mtss1, LOC101155542, Pla2r1, LOC100049442, LOC101159550, LOC101163074, satb1, ENSORLP00000043804, CLEC3B -> Mixed, incl. I-BAR domain containing protein MTSS1/MTSS2, and Serine incorporator (Serinc)
LOC101167064, LOC101154957, LOC101159430, serinc1, LOC101163769, stab1, LOC101173834, atrn, LOC101155542, Pla2r1, LOC100049442, LOC101159550, LOC101163074, ENSORLP00000043804, CLEC3B -> Mixed, incl. Serine incorporator (Serinc), and Fibronectin type II domain
LOC101159430, LOC101163769, LOC101173834, LOC101155542, LOC100049442, LOC101159550, LOC101163074 -> Mixed, incl. Serine incorporator (Serinc), and Nuclear hormone receptor family 5
LOC101167064, stab1, atrn, ENSORLP00000043804, CLEC3B -> Mixed, incl. Granular component, and Thrombomodulin-like, EGF-like
MTSS1, mrc1, rftn1, mtss1, satb1 -> I-BAR domain containing protein MTSS1/MTSS2, and Positive regulation of growth rate
LOC101173626, H2L6S2_ORYLA, ankrd29, LOC101166699, LOC101163972, rnaseh2a, cpne3, CPNE3, H2LM76_ORYLA, LOC101164886, saal1, rnaseh2b, znf423, LOC101163191, H2MN04_ORYLA, LOC101159588, TMEM19, LOC105358663, CPNE8, ENSORLP00000026426, LOC101163897, tmem241, LOC101172466, znf536, LOC101170754, scarf1, ZNF521, LOC101163852, LOC101156731, LOC101166794, ENSORLP00000037570, ENSORLP00000037599, LOC101171234, LOC105356065, LOC101170482, rnaseh2c, ENSORLP00000044836, LOC101162528, ENSORLP00000045474, arhgap39 -> Mixed, incl. Copine, and Regulation of inorganic anion transmembrane transport
LOC101173626, H2L6S2_ORYLA, LOC101166699, LOC101163972, rnaseh2a, cpne3, CPNE3, H2LM76_ORYLA, LOC101164886, saal1, rnaseh2b, LOC101163191, H2MN04_ORYLA, TMEM19, LOC105358663, CPNE8, ENSORLP00000026426, znf536, LOC101170754, scarf1, LOC101156731, LOC101166794, LOC101171234, LOC105356065, LOC101170482, rnaseh2c, ENSORLP00000044836, LOC101162528, arhgap39 -> Mixed, incl. Copine, and Regulation of inorganic anion transmembrane transport
H2L6S2_ORYLA, rnaseh2a, cpne3, CPNE3, rnaseh2b, LOC101163191, H2MN04_ORYLA, ENSORLP00000026426, LOC101170754, LOC101156731, LOC101166794, LOC105356065, rnaseh2c, LOC101162528, arhgap39 -> Mixed, incl. Copine, and Ribonuclease H2 complex
rnaseh2a, rnaseh2b, ENSORLP00000026426, rnaseh2c, LOC101162528 -> Ribonuclease H2 complex, and dGTP binding
H2L6S2_ORYLA, LOC101163191, H2MN04_ORYLA, LOC101156731, LOC101166794, arhgap39 -> Mixed, incl. MyTH4 domain, and Regulation of response to salt stress
H2L9I3_ORYLA, LOC105355472, LOC101170968, LOC101161348, H2MXJ6_ORYLA, ENSORLP00000044646 -> GTPase GIMA/IAN/Toc
LOC101173626, LOC101163972, H2LM76_ORYLA, LOC101164886, saal1, LOC105358663, CPNE8, znf536, LOC101171234, LOC101170482, ENSORLP00000044836 -> Mixed, incl. Regulation of inorganic anion transmembrane transport, and Copine, C2B domain
LOC101173626, LOC101163972, H2LM76_ORYLA, znf536, LOC101171234 -> Mixed, incl. Unique cartilage matrix associated protein, and Protein kinase C signaling
ankrd29, znf423, LOC101159588, tmem241, LOC101172466, ZNF521, LOC101163852 -> Mixed, incl. RUNX2 regulates osteoblast differentiation, and CDK5 and ABL1 enzyme substrate 1/2
znf609, TMEM184C, sp8, nkpd1, LOC101174078, prmt9, mfap3l, LOC101167065, fam204a, magi2, adamtsl2, LOC101164049, sp9, LOC101155812, ucma, camk1d, Magi2, LOC101173221, LOC101159134, ENSORLP00000042408 -> Mixed, incl. Nerve growth factor signaling pathway, and EXS family
TMEM184C, nkpd1, LOC101174078, prmt9, mfap3l, fam204a, magi2, LOC101164049, LOC101155812, Magi2, LOC101173221, LOC101159134, ENSORLP00000042408 -> Mixed, incl. Nerve growth factor signaling pathway, and EXS family
nkpd1, LOC101164049, LOC101155812, LOC101173221, LOC101159134, ENSORLP00000042408 -> EXS family, and KAP family P-loop domain
TMEM184C, LOC101174078, prmt9, mfap3l, fam204a -> Organic solute transporter Ostalpha, and Protein-arginine omega-N symmetric methyltransferase activity
znf609, sp8, LOC101167065, adamtsl2, sp9, ucma, camk1d -> Mixed, incl. Unique cartilage matrix associated protein, and Zinc finger protein 608/609
LOC101158915, H2L4M6_ORYLA, neu3b, gla, H2L5L3_ORYLA, rnf141, neu1, LOC101155373, hexb, LOC101171361, A3GALT2, ghdc, LOC101163464, galns, nagk, neu4, chid1, FCGBP, LOC101172329, cpvl, siat9, gal3st1, LOC101159931, st3gal5, ctsa, LOC101155669, LOC101158601, LOC101158848, LOC101159095, stom, LOC101163739, LOC101165718, LOC101157683, glb1l2, LOC101157386, LOC101173251, LOC101172034, LOC101163523, glb1, ENSORLP00000026505, stc2, LOC101159492, LOC101158589, LOC101160972, bod1l1, ENSORLP00000035057, Lct, naga, ENSORLP00000040075, LOC101168356, neu3, LOC101174260, LOC101171003, b4galnt1, LOC110014315 -> Mixed, incl. Glycosphingolipid metabolic process, and Keratan sulfate degradation
H2L4M6_ORYLA, neu3b, gla, H2L5L3_ORYLA, neu1, LOC101155373, A3GALT2, galns, neu4, cpvl, siat9, gal3st1, LOC101159931, st3gal5, ctsa, glb1l2, LOC101157386, LOC101172034, glb1, stc2, LOC101159492, LOC101158589, LOC101160972, bod1l1, ENSORLP00000035057, Lct, ENSORLP00000040075, LOC101168356, neu3, LOC101171003, b4galnt1, LOC110014315 -> Glycosphingolipid metabolic process, and Keratan sulfate degradation
H2L4M6_ORYLA, neu3b, neu1, LOC101155373, neu4, cpvl, gal3st1, LOC101159931, ctsa, glb1l2, LOC101157386, stc2, bod1l1, ENSORLP00000035057, ENSORLP00000040075, LOC101168356, neu3 -> Mixed, incl. Sialidase, and Serine-type carboxypeptidase activity
H2L4M6_ORYLA, neu3b, neu1, neu4, gal3st1, LOC101159931, ctsa, bod1l1, ENSORLP00000040075, LOC101168356, neu3 -> Sialidase, and Galactose-3-O-sulfotransferase
neu1, gal3st1, LOC101159931, ENSORLP00000040075, neu3 -> Galactose-3-O-sulfotransferase, and Sialidase
H2L4M6_ORYLA, neu4, ctsa, bod1l1, LOC101168356 -> Serine carboxypeptidases, histidine active site, and Biorientation of chromosomes in cell division protein 1-like
gla, H2L5L3_ORYLA, A3GALT2, galns, siat9, st3gal5, LOC101172034, glb1, LOC101159492, LOC101158589, LOC101160972, Lct, LOC101171003, b4galnt1, LOC110014315 -> Lipid glycosylation, and Beta-galactosidase jelly roll domain
gla, galns, siat9, st3gal5, LOC101172034, glb1, LOC101160972, Lct, LOC101171003, b4galnt1 -> Glycosphingolipid biosynthesis - ganglio series, and Glycoside hydrolase, family 27
ENSORLP00000027379, ENSORLP00000029178, ENSORLP00000030369, ENSORLP00000030696, ENSORLP00000037609 -> Mixed, incl. Keratin-associated protein
gla, galns, LOC101172034, glb1, Lct -> Beta-galactosidase jelly roll domain, and Glycoside hydrolase, family 27
siat9, st3gal5, LOC101160972, LOC101171003, b4galnt1 -> Ganglioside GM2 synthase, and UDP-galactose:glucosylceramide beta-1,4-galactosyltransferase activity
